L-arginine biosynthesis in Solitalea longa

Class: Amino-acid biosynthesis. Proteins placed by automatic annotation (unreviewed entries).

Sub-pathway: N(2)-acetyl-L-ornithine from L-glutamate
Step 2 of 4: acetylglutamate kinase (EC 2.7.2.8). Genes: argB (C3K47_07735, A0A2S5A317)
  N-acetyl-L-glutamate + ATP = N-acetyl-L-glutamyl 5-phosphate + ADP [RHEA:14629]
Step 3 of 4: N-acetyl-gamma-glutamyl-phosphate reductase (EC 1.2.1.38). Genes: argC (C3K47_07715, A0A2S5A3P8)
  N-acetyl-L-glutamate 5-semialdehyde + phosphate + NADP(+) = N-acetyl-L-glutamyl 5-phosphate + NADPH + H(+) [RHEA:21588]

Sub-pathway: carbamoyl phosphate from bicarbonate
Step 1 of 1: carbamoyl-phosphate synthase (glutamine-hydrolyzing) (EC 6.3.5.5). Genes: carA (C3K47_03815, A0A2S5A854)
  hydrogencarbonate + L-glutamine + 2 ATP + H2O = carbamoyl phosphate + L-glutamate + 2 ADP + phosphate + 2 H(+) [RHEA:18633]
  L-glutamine + H2O = L-glutamate + NH4(+) [RHEA:15889]

Sub-pathway: L-arginine from L-ornithine and carbamoyl phosphate
Step 3 of 3: argininosuccinate lyase (EC 4.3.2.1). Genes: argH (C3K47_07755, A0A2S5A2Y3)
  2-(N(omega)-L-arginino)succinate = fumarate + L-arginine [RHEA:24020]

Not placed at a step:
Member: N-succinylornithine carbamoyltransferase (EC 2.1.3.11). Genes: argF' (C3K47_07730, A0A2S5A321)
  N(2)-succinyl-L-ornithine + carbamoyl phosphate = N(2)-succinyl-L-citrulline + phosphate + H(+) [RHEA:25884]
Other members. Genes: C3K47_07710 (A0A2S5A2Y9)
